One subsystem of EMBL GEMs Pseudoalteromonas citrea DSM 8771 NCIMB 1889, a genome-scale metabolic model of Pseudoalteromonas citrea DSM 8771 NCIMB 1889: 8 reactions and 4 genes.
The model file names no subsystems; reactions are grouped by the subsystem or pathway that their identifiers have in BiGG, VMH, KEGG or MetaCyc, so a group may be only a fragment of its pathway.

1. Tetrahydrodipicolinate acetyltransferase, EC 2.3.1.-, 2.3.1.89
   Acetyl-CoA + H2O + 2,3,4,5-Tetrahydrodipicolinate -> CoA + N Acetyl L 2 amino 6 oxopimelate  (cytosol)

2. Acetyl L L diaminopimelate aminotransferase
   L-Glutamate + N Acetyl L 2 amino 6 oxopimelate -> 2-Oxoglutarate + N6 Acetyl LL 2 6 diaminopimelate  (cytosol)
   Genes: WP_010367694.1

3. N6 acetyl LL 2 6 diaminoheptanedioate amidohydrolase
   H2O + N6 Acetyl LL 2 6 diaminopimelate <-> LL-2,6-Diaminoheptanedioate + Acetate  (cytosol)
   Genes: WP_010363597.1

4. Dihydroxy acid dehydratase  2 3 dihydroxy 3 methylpentanoate
   (R)-2,3-Dihydroxy-3-methylpentanoate -> H2O + R 2 Oxo 3 methylpentanoate  (cytosol)

5. Isoleucine dehydrogenase, EC 1.4.1.20, 1.4.1.9
   H2O + L-Isoleucine + NAD+ <-> H+ + NADH + Ammonium + R 2 Oxo 3 methylpentanoate  (cytosol)
   Genes: WP_010364993.1

6. Ornithine carbamoyltransferase, EC 2.1.3.3
   Carbamoyl phosphate + L Ornithine <-> L-Citrulline + H+ + Phosphate  (cytosol)
   Genes: WP_040697271.1

7. 5 deoxyribos 5 ylhomocysteinase, EC 4.4.1.21
   H2O + S-Ribosyl-L-homocysteine -> L-Homocysteine + D-Ribose  (cytosol)

8. 2 keto 4 methylthiobutyrate transamination
   L-Aspartate + 2-keto-4-methylthiobutyrate -> L-Methionine + Oxaloacetate  (cytosol)

Genes: WP_010363597.1, WP_010367694.1, WP_010364993.1, WP_040697271.1

Subsystem: Amino acids and related molecules